Organism: Gordonia lacunae. Proteins placed by automatic annotation (unreviewed entries).

Other members. Genes: CA982_14125 (A0A243Q8M3)

Pathway: prephenate biosynthesis (metabolic intermediate biosynthesis) in Gordonia lacunae.
